One subsystem of AGORA2 Meiothermus silvanus DSM 9946, a genome-scale metabolic model of Meiothermus silvanus DSM 9946, version 2.01: 18 reactions and 4 genes.
Reactions are grouped by the subsystem they have in other AGORA2 strains.

1. Hydrolysis of L-alanyl-L-aspartate, EC 3.4.11.23
   L-alanyl-L-aspartate + H2O <=> L-alanine + L-aspartate  (cytoplasm)
   Genes: MESIL_RS14510 or MESIL_RS04320 or MESIL_RS13740 or MESIL_RS10240

2. Hydrolysis of L-alanyl-L-glutamine, EC 3.4.11.23
   L-alanyl-L-glutamine + H2O <=> L-alanine + L-glutamine  (cytoplasm)
   Genes: MESIL_RS14510 or MESIL_RS04320 or MESIL_RS13740 or MESIL_RS10240

3. Hydrolysis of L-alanyl-L-glutamate, EC 3.4.11.23
   L-alanyl-L-glutamate + H2O <=> L-alanine + L-glutamate  (cytoplasm)
   Genes: MESIL_RS14510 or MESIL_RS04320 or MESIL_RS10240 or MESIL_RS13740

4. Hydrolysis of L-alanylglycine, EC 3.4.11.23
   L-alanylglycine + H2O <=> L-alanine + Glycine  (cytoplasm)
   Genes: MESIL_RS14510 or MESIL_RS04320 or MESIL_RS10240 or MESIL_RS13740

5. Hydrolysis of L-alanyl-L-histidine, EC 3.4.11.23
   L-alanyl-L-histidine + H2O <=> L-alanine + L-histidine  (cytoplasm)
   Genes: MESIL_RS14510 or MESIL_RS04320 or MESIL_RS13740 or MESIL_RS10240

6. Hydrolysis of L-alanyl-L-leucine, EC 3.4.11.23
   L-alanyl-L-leucine + H2O <=> L-alanine + L-leucine  (cytoplasm)
   Genes: MESIL_RS14510 or MESIL_RS04320 or MESIL_RS10240 or MESIL_RS13740

7. Hydrolysis of L-alanyl-L-threonine, EC 3.4.11.23
   L-alanyl-L-threonine + H2O <=> L-alanine + L-threonine  (cytoplasm)
   Genes: MESIL_RS14510 or MESIL_RS04320 or MESIL_RS13740 or MESIL_RS10240

8. Hydrolysis of L-methionyl-L-alanine, EC 3.4.11.23
   H2O + L-methionyl-L-alanine <=> L-alanine + L-methionine  (cytoplasm)
   Genes: MESIL_RS14510 or MESIL_RS04320 or MESIL_RS10240 or MESIL_RS13740

9. Hydrolysis of Glycyl-L-methionine, EC 3.4.11.23
   Glycyl-L-methionine + H2O <=> Glycine + L-methionine  (cytoplasm)
   Genes: MESIL_RS14510 or MESIL_RS04320 or MESIL_RS10240 or MESIL_RS13740

10. Hydrolysis of Glycyl-L-asparagine, EC 3.4.11.23
   Glycyl-L-asparagine + H2O <=> L-asparagine + Glycine  (cytoplasm)
   Genes: MESIL_RS14510 or MESIL_RS04320 or MESIL_RS10240 or MESIL_RS13740

11. Hydrolysis of Glycyl-L-aspartate, EC 3.4.11.23
   Glycyl-L-aspartate + H2O <=> L-aspartate + Glycine  (cytoplasm)
   Genes: MESIL_RS14510 or MESIL_RS04320 or MESIL_RS10240 or MESIL_RS13740

12. Hydrolysis of Glycyl-L-glutamine, EC 3.4.11.23
   Glycyl-L-glutamine + H2O <=> L-glutamine + Glycine  (cytoplasm)
   Genes: MESIL_RS14510 or MESIL_RS04320 or MESIL_RS10240 or MESIL_RS13740

13. Hydrolysis of Glycyl-L-glutamate, EC 3.4.11.23
   Glycyl-L-glutamate + H2O <=> L-glutamate + Glycine  (cytoplasm)
   Genes: MESIL_RS14510 or MESIL_RS04320 or MESIL_RS13740 or MESIL_RS10240

14. Hydrolysis of Glycylleucine, EC 3.4.11.2
   Glycylleucine + H2O <=> Glycine + L-leucine  (cytoplasm)
   Genes: MESIL_RS14510 or MESIL_RS04320 or MESIL_RS10240 or MESIL_RS13740

15. Hydrolysis of Glycylphenylalanine, EC 3.4.11.2
   Glycylphenylalanine + H2O <=> Glycine + L-phenylalanine  (cytoplasm)
   Genes: MESIL_RS14510 or MESIL_RS04320 or MESIL_RS10240 or MESIL_RS13740

16. Hydrolysis of Prolylglycine, EC 3.4.13.18
   Glycylproline + H2O <=> Glycine + L-proline  (cytoplasm)
   Genes: MESIL_RS14510 or MESIL_RS04320 or MESIL_RS13740 or MESIL_RS10240

17. Hydrolysis of Glycyl-L-tyrosine, EC 3.4.11.23
   Glycyl-L-tyrosine + H2O <=> Glycine + L-tyrosine  (cytoplasm)
   Genes: MESIL_RS14510 or MESIL_RS04320 or MESIL_RS13740 or MESIL_RS10240

18. Gly-Cys aminopeptidase
   Gly-Cys + H2O => L-cysteine + Glycine  (cytoplasm)
   Genes: MESIL_RS14510 or MESIL_RS04320 or MESIL_RS10240 or MESIL_RS13740

Genes: MESIL_RS14510, MESIL_RS04320, MESIL_RS13740, MESIL_RS10240

Subsystem: Peptide metabolism